Organism: Moraxella cuniculi DSM 21768. Proteins placed by automatic annotation (unreviewed entries).

Member: lipid IVA 3-deoxy-D-manno-octulosonic acid transferase (EC 2.4.99.12). Genes: SAMN02745664_101122 (A0A1N7DAI7)
  lipid IVA (E. coli) + CMP-3-deoxy-beta-D-manno-octulosonate = alpha-Kdo-(2->6)-lipid IVA (E. coli) + CMP + H(+) [RHEA:28066]

Pathway: LPS core biosynthesis (bacterial outer membrane biogenesis) in Moraxella cuniculi DSM 21768.
